Organism: Panicum hallii ("FIL2")

Inferred computationally, by protein orthology, from the curated rice pathway; names of forms and residue numbers follow that pathway's proteins.

Steps (the source gives no order; links and order are inferred where one step's product is used by another):

Reaction 1: Arsenate import by PT1
Equation: arsenate [extracellular region] → arsenate [cytosol]
Catalysed by: GQ55_9G612300 [plasma membrane], arsenate ion transmembrane transporter activity
Where:
  arsenate = arsenic acid
Leads to: step 3

Reaction 2: Arsenate import by PT4
Equation: arsenate [extracellular region] → arsenate [cytosol]
Catalysed by: GQ55_7G040300 [plasma membrane], arsenate ion transmembrane transporter activity
Leads to: step 3

Reaction 3: Conversion of As(V) to As(III)
Equation: arsenate + GSH → GSSG + arsenite(3-)
Takes place in: cytosol
Catalysed by: GQ55_1G040400, arsenate reductase (glutaredoxin) activity (EC 1.20.4.1)
Where:
  GSH = glutathionate(1-)
  GSSG = glutathione disulfide(2-)
Leads to: step 4

Reaction 4: Arsenite export Lsi2
Equation: arsenite(3-) [cytosol] → arsenite(3-) [extracellular region]
Catalysed by: GQ55_9G648700 [plasma membrane], arsenite transmembrane transporter activity
Leads to: step 5, step 6

Reaction 5: Arsenite import by aquaporins
Equation: arsenite(3-) [extracellular region] → arsenite(3-) [cytosol]
Catalysed by: Aquaporins [plasma membrane], arsenite transmembrane transporter activity
Where:
  Aquaporins = any of GQ55_1G095800, GQ55_4G277100, GQ55_9G184900, Homologues of NIP3;2, Homologues of PIP2;4, GQ55_2G339000
  Homologues of NIP3;2 = any of GQ55_6G032000, GQ55_6G033200
  Homologues of PIP2;4 = any of GQ55_2G112000, GQ55_2G112100
Leads to: step 4

Reaction 6: Arsenite import by NRAMP1
Equation: arsenite(3-) [extracellular region] → arsenite(3-) [cytosol]
Catalysed by: GQ55_2G069600 [plasma membrane], arsenite transmembrane transporter activity
Leads to: step 4

Reaction 7: DMAA import
Equation: DMAA [extracellular region] → DMAA [cytosol]
Catalysed by: GQ55_1G373200 [plasma membrane], obsolete inorganic molecular entity transmembrane transporter activity
Where:
  DMAA = dimethylarsinic acid

Reaction 8: MMAA import
Equation: MMAA [extracellular region] → MMAA [cytosol]
Where:
  MMAA = methylarsonic acid

Reaction 9: Sequesteration of As(III)
Equation: As(III)-PC [cytosol] → As(III)-PC [plant-type vacuole]
Catalysed by: GQ55_7G286600 [plant-type vacuole membrane], ATPase-coupled arsenite transmembrane transporter activity (EC 7.3.2.7)
Where:
  As(III)-PC = complex of GSH, arsenite(3-)

Genes (15): GQ55_1G040400, GQ55_1G095800, GQ55_1G373200, GQ55_2G069600, GQ55_2G112000, GQ55_2G112100, GQ55_2G339000, GQ55_4G277100, GQ55_6G032000, GQ55_6G033200, GQ55_7G040300, GQ55_7G286600, GQ55_9G184900, GQ55_9G612300, GQ55_9G648700

Pathway: Arsenic uptake and detoxification
Plant Reactome R-PHA-9618218; GO: arsenate ion transmembrane transport (GO:1901684)

Part of: Response to heavy metals